UMP biosynthesis via salvage pathway in Pulveribacter suum

Class: Pyrimidine metabolism. Proteins placed by automatic annotation (unreviewed entries).

Sub-pathway: UMP from uracil
Step 1 of 1: uracil phosphoribosyltransferase (EC 2.4.2.9). Genes: upp (C7H73_08515, A0A2P1NKW8)
  UMP + diphosphate = 5-phospho-alpha-D-ribose 1-diphosphate + uracil [RHEA:13017]
